A KEGG organism pathway
Organism: Prionailurus bengalensis (leopard cat) (Eukaryotes > Animals > Mammals > Carnivora)
Projected from a reference pathway through KEGG orthologs, so not all of it need apply to this organism.

Interactions and regulation (reference wiring, genes placed by orthology)
NGF activates NTRK1 and NGFR by binding.
NTRK1 activates KIDINS220, SH2B2, SH2B3/SH2B1, SHC1 group (SHC1, SHC2, SHC3, SHC4) and IRS1 by phosphorylation.
NTRK1 activates FRS2 and PLCG1/PLCG2.
NTRK1 binds GRB2, ABL1 and MATK.
FRS2 binds CRKL/CRK.
CRKL/CRK binds RAPGEF1.
RAPGEF1 activates RAP1A/RAP1B.
RAP1A/RAP1B activates BRAF.
BRAF activates MAP2K1/MAP2K2.
MAP2K1/MAP2K2 activates MAPK1/MAPK3 by phosphorylation.
MAPK1/MAPK3 activates RPS6KA6 group (RPS6KA6, RPS6KA3, RPS6KA1, RPS6KA2) and RPS6KA5 by phosphorylation.
MAPK1/MAPK3 inhibits HRAS/KRAS/NRAS by phosphorylation.
HRAS/KRAS/NRAS activates RAF1/BRAF and PIK3R3 group (PIK3R3, PIK3R2, PIK3R1, PIK3CD, PIK3CA, PIK3CB).
HRAS/KRAS/NRAS indirectly activates MAP3K3.
HRAS/KRAS/NRAS indirectly activates MAPK12 group (MAPK12, MAPK11, MAPK14, MAPK13) by phosphorylation.
MAP3K3 activates MAP2K5 by phosphorylation.
MAP2K5 activates MAPK7 by phosphorylation.
MAPK7 activates RPS6KA6 group by phosphorylation.
RPS6KA6 group activates ATF4 by phosphorylation.
RPS6KA6 group inhibits HRAS/KRAS/NRAS by phosphorylation.
ATF4 induces expression of BCL2.
RAF1/BRAF activates MAP2K1/MAP2K2 by phosphorylation.
MAPK12 group activates MAPKAPK2 by phosphorylation.
MAPKAPK2 activates ATF4.
PIK3R3 group activates AKT1/AKT3/AKT2 and PDPK1 via Phosphatidylinositol-3,4,5-trisphosphate.
PDPK1 activates AKT1/AKT3/AKT2.
AKT1/AKT3/AKT2 indirectly phosphorylates NFKBIB/NFKBIA/NFKBIE.
AKT1/AKT3/AKT2 inhibits FOXO3, BAD and GSK3B by phosphorylation.
FOXO3 induces expression of FASLG.
NFKBIB/NFKBIA/NFKBIE dissociates from NFKB1/RELA.
RPS6KA5 activates ATF4 by phosphorylation.
KIDINS220 binds CRKL/CRK.
SH2B3/SH2B1 binds GRB2.
GRB2 binds SOS2/SOS1 and PTPN11/122479767 [PTPN11].
PTPN11/122479767 [PTPN11] binds PIK3R3 group.
SOS2/SOS1 activates HRAS/KRAS/NRAS.
SH2B2 binds GRB2.
IRS1 activates PIK3R3 group.
SHC1 group binds GAB1 and GRB2.
GAB1 binds PIK3R3 group.
PLCG1/PLCG2 activates PRKCD via Diacylglycerol.
PLCG1/PLCG2 activates CALML4 group (CALML4, CALM1, CALML6, CALM3, CALM2, 122472197 [CALM], 122472667 [CALM]) via Calcium cation.
CALML4 group activates CAMK2D group (CAMK2D, CAMK2B, CAMK2A, CAMK2G, CAMK4).
CAMK2D group indirectly activates ATF4.
PRKCD activates MAP2K1/MAP2K2.
NGFR binds ARHGDIG/ARHGDIB/ARHGDIA, PRDM4, MAGED1, TRAF6, ZNF274, RIPK2, IRAK1 group (IRAK1, IRAK2, IRAK3, IRAK4) and SORT1.
NGFR inhibits RHOA.
NGFR activates CDC42/122480120 [CDC42], RAC1/122474541 [RAC1] and BEX3.
NGFR inhibits PIK3R3 group via N-Acylsphingosine.
ARHGDIG/ARHGDIB/ARHGDIA activates RHOA.
TRAF6 ubiquitinates ZNF274.
TRAF6 activates MAPK10/MAPK9/MAPK8.
MAPK10/MAPK9/MAPK8 activates JUN and TP53.
TP53 activates BAX.
BEX3 binds YWHAE/122475103 [YWHAE].
RAC1/122474541 [RAC1] activates MAP3K1 and MAP3K5.
MAP3K5 activates MAP2K7.
MAP2K7 activates MAPK10/MAPK9/MAPK8.
MAP3K1 activates MAP2K7.
CDC42/122480120 [CDC42] activates MAP3K1 and MAP3K5.
BDNF activates NTRK2 and NGFR by binding.
NTRK2 activates SH2B2, SH2B3/SH2B1, SHC1 group and IRS1 by phosphorylation.
NTRK2 binds GRB2, ABL1 and MATK.
NTRK2 activates PLCG1/PLCG2.
NTF4 activates NTRK2 and NGFR by binding.
NTF3 activates NTRK1, NTRK2, NTRK3 and NGFR by binding.
NTRK3 activates SH2B2, SH2B3/SH2B1, SHC1 group and IRS1 by phosphorylation.
NTRK3 binds GRB2, ABL1 and MATK.
NTRK3 activates PLCG1/PLCG2.
TP73 inhibits TP53.
The complex of IRAK1 group + TRAF6 indirectly activates IKBKB.
IKBKB phosphorylates NFKBIB/NFKBIA/NFKBIE.

Genes
PIK3CD (122482064): phosphatidylinositol 4,5-bisphosphate 3-kinase catalytic subunit delta isoform isoform X1 [K00922; EC 2.7.1.153]
PIK3CA (122491710): phosphatidylinositol 4,5-bisphosphate 3-kinase catalytic subunit alpha isoform [K00922; EC 2.7.1.153]
PIK3CB (122491934): LOW QUALITY PROTEIN: phosphatidylinositol 4,5-bisphosphate 3-kinase catalytic subunit beta isoform [K00922; EC 2.7.1.153]
PLCG1 (122496268): 1-phosphatidylinositol 4,5-bisphosphate phosphodiesterase gamma-1 isoform X1 [K01116; EC 3.1.4.11]
BAD (122483950): bcl2-associated agonist of cell death [K02158]
BAX (122494846): apoptosis regulator BAX isoform X1 [K02159]
BCL2 (122470833): apoptosis regulator Bcl-2 [K02161]
CALML4 (122467625): LOW QUALITY PROTEIN: calmodulin-like protein 4 [K02183]
CALM1 (122469437): calmodulin-1 [K02183]
122472197: calmodulin-like protein 3 [K02183]
122472667: calmodulin-like [K02183]
CALML6 (122479809): calmodulin-like protein 6 [K02183]
CALM3 (122494943): calmodulin-3 isoform X1 [K02183]
CALM2 (122496816): calmodulin-2 [K02183]
NFKB1 (122478010): nuclear factor NF-kappa-B p105 subunit isoform X1 [K02580]
NFKBIB (122494083): NF-kappa-B inhibitor beta isoform X1 [K02581]
NGF (122480987): beta-nerve growth factor [K02582]
NGFR (122485394): tumor necrosis factor receptor superfamily member 16 [K02583]
PIK3R3 (122480440): phosphatidylinositol 3-kinase regulatory subunit gamma [K02649]
PIK3R2 (122487093): phosphatidylinositol 3-kinase regulatory subunit beta [K02649]
PIK3R1 (122489641): phosphatidylinositol 3-kinase regulatory subunit alpha isoform X1 [K02649]
HRAS (122484176): GTPase HRas isoform X1 [K02833]
GSK3B (122491479): glycogen synthase kinase-3 beta isoform X1 [K03083; EC 2.7.11.26]
SOS2 (122469065): son of sevenless homolog 2 isoform X1 [K03099]
SOS1 (122497238): son of sevenless homolog 1 isoform X1 [K03099]
TRAF6 (122483712): TNF receptor-associated factor 6 [K03175; EC 2.3.2.27]
NTRK1 (122475682): high affinity nerve growth factor receptor [K03176; EC 2.7.10.1]
RAP1A (122480933): ras-related protein Rap-1A isoform X1 [K04353]
BDNF (122483648): LOW QUALITY PROTEIN: brain-derived neurotrophic factor [K04355]
NTF3 (122472160): neurotrophin-3 [K04356]
NTRK2 (122474678): BDNF/NT-3 growth factors receptor isoform X1 [K04360; EC 2.7.10.1]
GRB2 (122485897): growth factor receptor-bound protein 2 [K04364]
BRAF (122488405): serine/threonine-protein kinase B-raf isoform X1 [K04365; EC 2.7.11.1]
RAF1 (122487521): LOW QUALITY PROTEIN: RAF proto-oncogene serine/threonine-protein kinase [K04366; EC 2.7.11.1]
MAP2K1 (122468485): dual specificity mitogen-activated protein kinase kinase 1 isoform X1 [K04368; EC 2.7.12.2]
MAP2K2 (122486708): dual specificity mitogen-activated protein kinase kinase 2 isoform X1 [K04369; EC 2.7.12.2]
MAPK1 (122470517): mitogen-activated protein kinase 1 [K04371; EC 2.7.11.24]
MAPK3 (122471493): mitogen-activated protein kinase 3 isoform X1 [K04371; EC 2.7.11.24]
RPS6KA6 (122476758): ribosomal protein S6 kinase alpha-6 [K04373; EC 2.7.11.1]
RPS6KA3 (122477554): ribosomal protein S6 kinase alpha-3 isoform X1 [K04373; EC 2.7.11.1]
RPS6KA1 (122480127): ribosomal protein S6 kinase alpha-1 isoform X1 [K04373; EC 2.7.11.1]
RPS6KA2 (122490178): ribosomal protein S6 kinase alpha-2 [K04373; EC 2.7.11.1]
ATF4 (122472782): cyclic AMP-dependent transcription factor ATF-4 [K04374]
FASLG (122476073): tumor necrosis factor ligand superfamily member 6 [K04389]
RAC1 (122471262): ras-related C3 botulinum toxin substrate 1 isoform X1 [K04392]
122474541: LOW QUALITY PROTEIN: ras-related C3 botulinum toxin substrate 1-like [K04392]
CDC42 (122480065): cell division control protein 42 homolog isoform X1 [K04393]
122480120: LOW QUALITY PROTEIN: cell division control protein 42 homolog [K04393]
MAP3K1 (122489134): mitogen-activated protein kinase kinase kinase 1 isoform X1 [K04416; EC 2.7.11.25]
MAP3K3 (122485762): mitogen-activated protein kinase kinase kinase 3 [K04421; EC 2.7.11.25]
MAP3K5 (122490389): mitogen-activated protein kinase kinase kinase 5 isoform X1 [K04426; EC 2.7.11.25]
MAP2K7 (122488616): dual specificity mitogen-activated protein kinase kinase 7 isoform X1 [K04431; EC 2.7.12.2]
CRKL (122470502): crk-like protein [K04438]
CRK (122485124): adapter molecule crk isoform X1 [K04438]
MAPK10 (122478691): mitogen-activated protein kinase 10 isoform X1 [K04440; EC 2.7.11.24]
MAPK9 (122485896): mitogen-activated protein kinase 9 isoform X1 [K04440; EC 2.7.11.24]
MAPK8 (122492960): mitogen-activated protein kinase 8 isoform X1 [K04440; EC 2.7.11.24]
MAPK12 (122472987): mitogen-activated protein kinase 12 [K04441; EC 2.7.11.24]
MAPK11 (122472989): mitogen-activated protein kinase 11 isoform X1 [K04441; EC 2.7.11.24]
MAPK14 (122490348): mitogen-activated protein kinase 14 isoform X1 [K04441; EC 2.7.11.24]
MAPK13 (122490350): mitogen-activated protein kinase 13 isoform X1 [K04441; EC 2.7.11.24]
MAPKAPK2 (122476270): MAP kinase-activated protein kinase 2 isoform X1 [K04443; EC 2.7.11.1]
RPS6KA5 (122469441): ribosomal protein S6 kinase alpha-5 isoform X1 [K04445; EC 2.7.11.1]
JUN (122480569): transcription factor AP-1 [K04448]
TP53 (122484900): cellular tumor antigen p53 isoform X1 [K04451]
AKT1 (122469592): RAC-alpha serine/threonine-protein kinase isoform X1 [K04456; EC 2.7.11.1]
AKT3 (122476061): RAC-gamma serine/threonine-protein kinase isoform X1 [K04456; EC 2.7.11.1]
AKT2 (122494042): RAC-beta serine/threonine-protein kinase isoform X1 [K04456; EC 2.7.11.1]
MAP2K5 (122468470): dual specificity mitogen-activated protein kinase kinase 5 isoform X1 [K04463; EC 2.7.12.2]
MAPK7 (122485025): mitogen-activated protein kinase 7 [K04464; EC 2.7.11.24]
PSEN1 (122469289): presenilin-1 isoform X1 [K04505; EC 3.4.23.-]
RHOA (122488710): transforming protein RhoA [K04513]
CAMK2D (122476883): calcium/calmodulin-dependent protein kinase type II subunit delta isoform X1 [K04515; EC 2.7.11.17]
CAMK2B (122487629): calcium/calmodulin-dependent protein kinase type II subunit beta isoform X1 [K04515; EC 2.7.11.17]
CAMK2A (122493437): calcium/calmodulin-dependent protein kinase type II subunit alpha isoform X1 [K04515; EC 2.7.11.17]
CAMK2G (122493468): calcium/calmodulin-dependent protein kinase type II subunit gamma isoform X1 [K04515; EC 2.7.11.17]
PSEN2 (122476485): presenilin-2 isoform X1 [K04522; EC 3.4.23.-]
IRAK1 (122477987): interleukin-1 receptor-associated kinase 1 isoform X1 [K04730; EC 2.7.11.1]
IRAK2 (122487497): interleukin-1 receptor-associated kinase-like 2 isoform X1 [K04731; EC 2.7.11.1]
IRAK3 (122472950): interleukin-1 receptor-associated kinase 3 [K04732; EC 2.7.11.1]
IRAK4 (122473209): interleukin-1 receptor-associated kinase 4 isoform X1 [K04733; EC 2.7.11.1]
NFKBIA (122469008): NF-kappa-B inhibitor alpha [K04734]
RELA (122484468): transcription factor p65 [K04735]
NTRK3 (122468252): NT-3 growth factor receptor isoform X1 [K05101; EC 2.7.10.1]
PLCG2 (122494519): 1-phosphatidylinositol 4,5-bisphosphate phosphodiesterase gamma-2 [K05859; EC 3.1.4.11]
CAMK4 (122491922): calcium/calmodulin-dependent protein kinase type IV isoform X1 [K05869; EC 2.7.11.17]
NFKBIE (122489575): NF-kappa-B inhibitor epsilon [K05872]
PRKCD (122487327): protein kinase C delta type [K06068; EC 2.7.11.13]
PDPK1 (122471796): 3-phosphoinositide-dependent protein kinase 1 isoform X1 [K06276; EC 2.7.11.1]
RAPGEF1 (122474705): Rap guanine nucleotide exchange factor 1 [K06277]
SHC1 (122476583): SHC-transforming protein 1 isoform X1 [K06279]
ABL1 (122474547): tyrosine-protein kinase ABL1 isoform X1 [K06619; EC 2.7.10.2]
122475103: 14-3-3 protein epsilon [K06630]
YWHAE (122485132): 14-3-3 protein epsilon [K06630]
SH2B2 (122471332): SH2B adapter protein 2 [K07193]
IKBKB (122472994): inhibitor of nuclear factor kappa-B kinase subunit beta isoform X1 [K07209; EC 2.7.11.10]
PTPN11 (122470240): tyrosine-protein phosphatase non-receptor type 11 isoform X1 [K07293; EC 3.1.3.48]
122479767: tyrosine-protein phosphatase non-receptor type 11-like [K07293; EC 3.1.3.48]
KRAS (122473961): GTPase KRas [K07827]
NRAS (122480981): GTPase NRas [K07828]
RAP1B (122474003): ras-related protein Rap-1b [K07836]
RIPK2 (122495568): receptor-interacting serine/threonine-protein kinase 2 [K08846; EC 2.7.11.1]
MATK (122486699): megakaryocyte-associated tyrosine-protein kinase isoform X1 [K08888; EC 2.7.10.2]
FOXO3 (122489838): forkhead box protein O3 [K09408]
GAB1 (122476006): GRB2-associated-binding protein 1 [K09593]
TP73 (122479841): tumor protein p73 isoform X1 [K10148]
SORT1 (122480886): sortilin [K12388]
NTF4 (122494840): neurotrophin-4 [K12457]
ZNF274 (122494650): neurotrophin receptor-interacting factor homolog isoform X1 [K12458]
SH2B3 (122470224): SH2B adaptor protein 1/3 [K12459]
SH2B1 (122471511): SH2B adaptor protein 1/3 [K12459]
KIDINS220 (122497491): ankyrin repeat-rich membrane spanning protein [K12460]
FRS2 (122474027): fibroblast growth factor receptor substrate 2 [K12461]
ARHGDIG (122471938): rho GDP-dissociation inhibitor 3 [K12462]
ARHGDIB (122473180): rho GDP-dissociation inhibitor 2 [K12462]
ARHGDIA (122485953): rho GDP-dissociation inhibitor 1 [K12462]
PRDM4 (122472670): PR domain zinc finger protein 4 isoform X1 [K12463; EC 2.1.1.-]
MAGED1 (122477581): melanoma-associated antigen D1 [K12464]
BEX3 (122477800): protein BEX3 [K12465]
IRS1 (122481851): insulin receptor substrate 1 [K16172]
SHC2 (122486600): SHC-transforming protein 2 [K17447]
SHC3 (122475305): SHC-transforming protein 3 [K17448]
SHC4 (122468671): SHC-transforming protein 4 [K17449]

Name of this pathway: Neurotrophin signaling pathway - Prionailurus bengalensis (leopard cat)
KEGG pathway pbg04722
Class: Organismal Systems > Nervous system

Neurotrophins are a family of trophic factors involved in differentiation and survival of neural cells. The neurotrophin family consists of nerve growth factor (NGF), brain derived neurotrophic factor (BDNF), neurotrophin 3 (NT-3), and neurotrophin 4 (NT-4). Neurotrophins exert their functions through engagement of Trk tyrosine kinase receptors or p75 neurotrophin receptor (p75NTR). Neurotrophin/Trk signaling is regulated by connecting a variety of intracellular signaling cascades, which include MAPK pathway, PI-3 kinase pathway, and PLC pathway, transmitting positive signals like enhanced survival and growth. On the other hand, p75NTR transmits both positive and nagative signals. These signals play an important role for neural development and additional higher-order activities such as learning and memory.
